Organism: Selaginella moellendorffii
Source: MapMan bin assignment (PLAZA 5.0)

Genes assigned to this bin (4):
SMO169G0277, SMO115G0257, SMO232G0021, SMO347G0224

MapMan bin: RNA biosynthesis > organelle machinery > transcriptional regulation > basal transcription factor (Sigma)
Identifier: 15.6.2.1
Parent bin: RNA biosynthesis > organelle machinery > transcriptional regulation
